Pathway: RNA polymerase - Sulfodiicoccus acidiphilus
KEGG pathway sacd03020
Organism: Sulfodiicoccus acidiphilus (Prokaryotes > Archaea > Thermoproteota > Sulfodiicoccus)
The steps and any description are KEGG's general ones. This genome's genes are matched to them by orthology.
Class: Genetic Information Processing > Transcription

Genes
* HS1genome_0032: hypothetical protein [K13798; EC 2.7.7.6]
* HS1genome_0035: hypothetical protein [K03041; EC 2.7.7.6]
* HS1genome_0036: DNA-directed RNA polymerase subunit A'' [K03042; EC 2.7.7.6]
* HS1genome_2313: DNA-directed RNA polymerase subunit
* [EC:2.7.7.6]
* HS1genome_2342: DNA-directed RNA polymerase subunit L [K03056; EC 2.7.7.6]
* HS1genome_0339: DNA-directed RNA polymerase [K03049; EC 2.7.7.6]
* HS1genome_0370: hypothetical protein [K03052; EC 2.7.7.6]
* HS1genome_0031: DNA-directed RNA polymerase subunit H [K03053; EC 2.7.7.6]
* HS1genome_1122: DNA-directed RNA polymerase subunit K [K03055; EC 2.7.7.6]
* HS1genome_2309: DNA-directed RNA polymerase subunit N [K03058; EC 2.7.7.6]
* HS1genome_0313: hypothetical protein [K00960; EC 2.7.7.6]
